A KEGG organism pathway
Organism: Borrelia tanukii (Prokaryotes > Bacteria > Spirochaetota > Borreliella)
The steps and any description are KEGG's general ones. This genome's genes are matched to them by orthology.
Only part of this genome's gene assignments is listed here.

Interactions and regulation (reference wiring, genes placed by orthology):
  QIA26_03885 [cheA] activates QIA26_03350 [cheY] and QIA26_02550 [cheB]/QIA26_03340 [cheB] by phosphorylation.
  QIA26_03350 [cheY] acts indirectly on the complex of fliN + fliM.
  The complex of fliN + fliM acts indirectly on motB.
  fliN inhibits QIA26_03350 [cheY] by dephosphorylation.

Genes:
  fliM (QIA26_01895): flagellar motor switch protein FliM [K02416]
  fliN (QIA26_01890): flagellar motor switch protein FliN [K02417]
  motB (QIA26_01905): chemotaxis protein MotB [K02557]
  QIA26_03885: chemotaxis protein CheA [K03407; EC 2.7.13.3]
  cheD (QIA26_03535): chemotaxis protein CheD [K03411; EC 3.5.1.44]
  QIA26_02550: chemotaxis protein CheB [K03412; EC 3.1.1.61, 3.5.1.44]
  QIA26_03340: chemotaxis protein CheB [K03412; EC 3.1.1.61, 3.5.1.44]
  QIA26_03350: response regulator [K03413]

This pathway is Bacterial chemotaxis - Borrelia tanukii.
KEGG pathway batn02030
Class: Cellular Processes > Cell motility

Chemotaxis is the process by which cells sense chemical gradients in their environment and then move towards more favorable conditions. In chemotaxis, events at the receptors control autophosphorylation of the CheA histidine kinase, and the phosphohistidine is the substrate for the response regulator CheY, which catalyzes the transfer of the phosphoryl group to a conserved aspartate. The resulting CheY-P can interact with the switch mechanism in the motor. This interaction causes a change in behavior, such as in direction or speed of rotation of flagella.
